Organism: Gallus gallus

Ligands in cell-cell communication lists:
C7: listed by ConnectomeDB2025; inferred from the human pair; PMID 16844690
CD2: listed by ConnectomeDB2025; inferred from the human pair; PMID 1385156

Receptor: CD59